Starch and sucrose metabolism - Streptomyces viridifaciens
KEGG pathway svr00500
Organism: Streptomyces viridifaciens (Prokaryotes > Bacteria > Actinomycetota > Streptomyces)
Genes are placed on KEGG's reference pathway by orthology. The organism may not use every step.
Class: Metabolism > Carbohydrate metabolism

Trehalose biosynthesis, D-glucose-1P => trehalose (module M00565, partly present):
1. D-Glucose 1-phosphate => ADP-glucose. Reaction R00948. No gene is listed for this step.
2. ADP-glucose => Amylose. Reaction R02421. No gene is listed for this step.
3. Amylose <=> Starch (R02110, EC 2.4.1.18). Catalysed by 1,4-alpha-glucan branching enzyme: glgB (CP971_11695).
4. Starch => Maltodextrin. Starch + n H2O <=> (n+1) Maltodextrin (R11261, EC 3.2.1.68). Catalysed by isoamylase: glgX (CP971_11655), glgX (CP971_25305).
5. Maltodextrin <=> 1-alpha-D-[(1->4)-alpha-D-Glucosyl](n-1)-alpha-D-glucopyranoside (R01824, EC 5.4.99.15). Catalysed by (1->4)-alpha-D-glucan 1-alpha-D-glucosylmutase: treY (CP971_25300).
6. 1-alpha-D-[(1->4)-alpha-D-Glucosyl](n-1)-alpha-D-glucopyranoside => alpha,alpha-Trehalose. 1-alpha-D-[(1->4)-alpha-D-Glucosyl](n-1)-alpha-D-glucopyranoside + H2O <=> alpha,alpha-Trehalose + Maltodextrin (R11256, EC 3.2.1.141). Catalysed by maltooligosyltrehalose trehalohydrolase: treZ (CP971_25295).

Glycogen degradation, glycogen => glucose-6P (module M00855, partly present):
1. Starch => D-Glucose 1-phosphate. Starch + Orthophosphate <=> Amylose + D-Glucose 1-phosphate (R02111, EC 2.4.1.1). Catalysed by glycogen phosphorylase: CP971_11675; 4-alpha-glucanotransferase: malQ (CP971_09680).
2. D-Glucose 1-phosphate <=> D-Glucose 6-phosphate (R08639, EC 5.4.2.2). Catalysed by phosphoglucomutase: CP971_00770.

Further reactions:
* D-Glucose 1-phosphate => UDP-glucose. UTP + D-Glucose 1-phosphate <=> Diphosphate + UDP-glucose (R00289, EC 2.7.7.9). Catalysed by UTP--glucose-1-phosphate uridylyltransferase: CP971_03740, galU (CP971_13730).
* D-Glucose 1-phosphate => CDP-glucose. CTP + D-Glucose 1-phosphate <=> Diphosphate + CDP-glucose (R00956, EC 2.7.7.33). Catalysed by glucose-1-phosphate cytidylyltransferase: CP971_03250.
* D-Glucose => D-Glucose 6-phosphate. ATP + D-Glucose <=> ADP + D-Glucose 6-phosphate (R00299, EC 2.7.1.2). Catalysed by glucokinase: CP971_03040, CP971_05785, CP971_14640, CP971_24460, CP971_29225.
* D-Glucose 6-phosphate <=> D-Fructose 6-phosphate (R00771, EC 5.3.1.9). Catalysed by glucose-6-phosphate isomerase: CP971_21810.
* UDP-glucose + D-Glucose 6-phosphate => alpha,alpha'-Trehalose 6-phosphate. UDP-glucose + alpha-D-Glucose 6-phosphate <=> UDP + alpha,alpha'-Trehalose 6-phosphate (R02737, EC 2.4.1.15). Catalysed by trehalose 6-phosphate synthase: CP971_14615.
* alpha,alpha'-Trehalose 6-phosphate => alpha,alpha-Trehalose. alpha,alpha'-Trehalose 6-phosphate + H2O <=> alpha,alpha-Trehalose + Orthophosphate (R02778, EC 3.1.3.12). Catalysed by trehalose 6-phosphate phosphatase: otsB (CP971_14620).
* alpha,alpha-Trehalose => alpha,alpha'-Trehalose 6-phosphate. alpha,alpha-Trehalose + Protein N(pi)-phospho-L-histidine <=> alpha,alpha'-Trehalose 6-phosphate + Protein histidine (R02780, EC 2.7.1.201). Catalysed by sugar PTS system EIIA component: CP971_04475.
* alpha-Maltose 1-phosphate => Amylose. alpha-Maltose 1-phosphate + Amylose(n) <=> Orthophosphate + Amylose(n+2) (R09994, EC 2.4.99.16). Catalysed by starch synthase (maltosyl-transferring): CP971_11680.
* Cellobiose => D-Glucose. Cellobiose + H2O <=> 2 D-Glucose (R00306, EC 3.2.1.21). Catalysed by beta-glucosidase: CP971_23680; beta-glucosidase: CP971_02995.
* 6-Phospho-beta-D-glucosyl-(1,4)-D-glucose => D-Glucose 6-phosphate + D-Glucose. 6-Phospho-beta-D-glucosyl-(1,4)-D-glucose + H2O <=> D-Glucose + D-Glucose 6-phosphate (R00839, EC 3.2.1.86). Catalysed by 6-phospho-beta-glucosidase: CP971_09725.
* Cellulose => Cellodextrin. Cellulose + H2O <=> Cellulose + Cellodextrin (R11307, EC 3.2.1.4). Catalysed by endoglucanase: CP971_21570, CP971_31720.
* Cellodextrin => Cellobiose + D-Glucose. Cellodextrin + (n-2) H2O <=> (n-2) D-Glucose + Cellobiose (R02887, EC 3.2.1.21). Catalysed by beta-glucosidase: CP971_23680; beta-glucosidase: CP971_02995.
* Cellodextrin <=> Cellobiose (R11308, EC 3.2.1.4). Catalysed by endoglucanase: CP971_21570, CP971_31720.
* Starch <=> Dextrin + Maltose (R02112, EC 3.2.1.1). Catalysed by alpha-amylase: CP971_24075; maltose alpha-D-glucosyltransferase / alpha-amylase: treS (CP971_11685).
* Maltose => D-Glucose. Maltose + H2O <=> 2 D-Glucose (R00028, EC 3.2.1.20). Catalysed by alpha-glucosidase: CP971_02770, CP971_04955.
* Maltose <=> alpha,alpha-Trehalose (R01557, EC 5.4.99.16). Catalysed by maltose alpha-D-glucosyltransferase / alpha-amylase: treS.
* Maltose => Maltose 6'-phosphate. Protein N(pi)-phospho-L-histidine + Maltose <=> Protein histidine + Maltose 6'-phosphate (R04111, EC 2.7.1.208). Catalysed by sugar PTS system EIIA component: CP971_04475.
* Maltose => D-Glucose + Amylose. Amylose + n D-Glucose <=> n Maltose (R05196, EC 2.4.1.25). Catalysed by 4-alpha-glucanotransferase: malQ.
* Maltose => alpha-Maltose 1-phosphate. ATP + Maltose <=> ADP + alpha-Maltose 1-phosphate (R09945, EC 2.7.1.175). Catalysed by maltokinase: CP971_11690.
* Maltodextrin => Maltose. Maltodextrin + H2O <=> Maltose (R11262, EC 3.2.1.1). Catalysed by alpha-amylase: CP971_24075; maltose alpha-D-glucosyltransferase / alpha-amylase: treS.
* Sucrose => D-Glucose + D-Fructose. Sucrose + H2O <=> D-Fructose + D-Glucose (R00801, EC 3.2.1.20). Catalysed by alpha-glucosidase: CP971_02770, CP971_04955.
* D-Fructose => D-Fructose 6-phosphate. ATP + D-Fructose <=> ADP + D-Fructose 6-phosphate (R00760, EC 2.7.1.4). Catalysed by fructokinase: CP971_07625, CP971_31260.
* Sucrose => Sucrose 6-phosphate. Sucrose + Protein N(pi)-phospho-L-histidine <=> Sucrose 6-phosphate + Protein histidine (R00811, EC 2.7.1.211). Catalysed by sucrose PTS system EIIBCA or EIIBC component: CP971_32345.
* beta-D-Glucoside => D-Glucose. beta-D-Glucoside + H2O <=> D-Glucose + ROH (R03527, EC 3.2.1.21). Catalysed by beta-glucosidase: CP971_23680; beta-glucosidase: CP971_02995.
